Biotin biosynthesis in Hathewaya histolytica NCTC503

Genome GCF_901482605.1 (Clostridia); 4 of 8 orthologous groups present.

- UbiE, Ubiquinone/menaquinone biosynthesis C-methylase UbiE/MenG (COG2226): FGL08_RS00625 (WP_171011935.1, 268 aa), FGL08_RS03895 (WP_138209528.1, 207 aa), FGL08_RS03990 (WP_138209546.1, 399 aa), FGL08_RS08880 (WP_138210448.1, 252 aa), FGL08_RS09760 (WP_138210608.1, 243 aa)
- BioF, 7-keto-8-aminopelargonate synthetase (COG0156; EC 2.3.1.47): FGL08_RS10685 (WP_138210778.1, 397 aa)
- BioB, Biotin synthase (COG0502; EC 2.8.1.6): FGL08_RS13095 (WP_138211189.1, 355 aa)
- BirA2, Biotin-protein ligase (COG0340; EC 6.3.4.15): FGL08_RS01780 (WP_138209176.1, 332 aa)
Not found in this genome: CypX (COG2124), BioW (COG1424), BioA (COG0161), BioD (COG0132)
